A KEGG organism pathway
Organism: Oncorhynchus masou masou (cherry salmon) (Eukaryotes > Animals > Fishes > other Teleostei)
Genes are placed on KEGG's reference pathway by orthology. The organism may not use every step.

Interactions and regulation (reference wiring, genes placed by orthology):
- Key: -> activation, -| inhibition, => induced expression, =| repressed expression, --- binding, -+- dissociation, ..> indirect effect, -/- lost interaction, ... state change.
- 135544196 [PRDX2_4]/135550335 [PRDX2_4] -| 135526679 [XIAP]/135545534 [XIAP]
- 135526679 [XIAP]/135545534 [XIAP] -| casp7/135518107 [CASP7]/135518108 [CASP7]; traf4a/135552922 [TRAF4]
- casp7/135518107 [CASP7]/135518108 [CASP7] -| lmnb2/lmnb1/lmnl3; 135506210 [EIF5]; parp1
- traf4a/135552922 [TRAF4] -> map3k5 group (map3k5, 135506032 [MAP3K5], 135520098 [MAP3K5], 135522394 [MAP3K5])
- map3k5 group -> mapk10 group (mapk10, 135505085 [JNK], 135510803 [JNK], 135512508 [JNK], 135517580 [JNK], 135523884 [JNK], 135526217 [JNK], 135544088 [JNK]) (indirect effect)
- mapk10 group -> jun group (jun, 135512037 [JUN], 135512958 [JUN], 135518445 [JUN], 135548046 [JUN], 135558884 [JUN], 135558891 [JUN]) (phosphorylation)
- jun group => 135506132 [DUSP10]/135557465 [DUSP10]
- 135506132 [DUSP10]/135557465 [DUSP10] -| mapk10 group
- eif2ak3 -> atf4a/atf4b/135553929 [ATF4]
- atf4a/atf4b/135553929 [ATF4] -| 135526679 [XIAP]/135545534 [XIAP] (repression)
- 135523430 [HTRA2] -| 135526679 [XIAP]/135545534 [XIAP]
- casp8 group (casp8, 135511144 [CASP8], 135519470 [CASP8], 135547684 [CASP8]) -> casp7/135518107 [CASP7]/135518108 [CASP7]
- 135512202 [EGFR] group (135512202 [EGFR], 135517289 [EGFR], 135522879 [EGFR], 135558868 [EGFR]) -> kras group (kras, 135524248 [KRAS], 135532818 [KRAS], 135532908 [KRAS], 135533006 [KRAS])
- kras group -> 135515549 [BRAF]/135534153 [BRAF]
- 135515549 [BRAF]/135534153 [BRAF] -> 135507112 [ERK]/135555983 [ERK]/135556099 [ERK]
- 135506036 [LATS1_2] group (135506036 [LATS1_2], 135519170 [LATS1_2], 135547471 [LATS1_2], 135557528 [LATS1_2]) -| 135526679 [XIAP]/135545534 [XIAP] (repression)
- traf6 -> the complex of 135506037 [MAP3K7IP2]/135557522 [MAP3K7IP2] + 135506062 [MAP3K7] group (135506062 [MAP3K7], 135508368 [MAP3K7], 135526021 [MAP3K7], 135557491 [MAP3K7])
- 135506062 [MAP3K7] group -> map2k7/135523704 [MAP2K7] (phosphorylation)
- map2k7/135523704 [MAP2K7] -> mapk10 group (phosphorylation)

Genes:
- 135515072: apoptotic protease-activating factor [K02084]
- 135515717: apoptotic protease-activating factor [K02084]
- 135558476: bcl-2-related ovarian killer protein homolog A-like [K02561]
- traf6 (135555291): TNF receptor-associated factor 6 [K03175; EC 2.3.2.27]
- 135506210: eukaryotic translation initiation factor 5-like isoform X1 [K03262]
- 135544196: peroxiredoxin-4-like [K03386; EC 1.11.1.24]
- 135550335: peroxiredoxin-4-like [K03386; EC 1.11.1.24]
- 135512202: epidermal growth factor receptor-like isoform X1 [K04361; EC 2.7.10.1]
- 135517289: melanoma receptor tyrosine-protein kinase-like [K04361; EC 2.7.10.1]
- 135522879: melanoma receptor tyrosine-protein kinase-like [K04361; EC 2.7.10.1]
- 135558868: epidermal growth factor receptor-like [K04361; EC 2.7.10.1]
- 135515549: serine/threonine-protein kinase B-raf-like isoform X1 [K04365; EC 2.7.11.1]
- 135534153: serine/threonine-protein kinase B-raf [K04365; EC 2.7.11.1]
- 135507112: mitogen-activated protein kinase 1 [K04371; EC 2.7.11.24]
- 135555983: mitogen-activated protein kinase 1-like [K04371; EC 2.7.11.24]
- 135556099: mitogen-activated protein kinase 1-like [K04371; EC 2.7.11.24]
- atf4a (135534568): cyclic AMP-dependent transcription factor ATF-4 [K04374]
- 135553929: cyclic AMP-dependent transcription factor ATF-4 [K04374]
- atf4b (135555864): cyclic AMP-dependent transcription factor ATF-4 [K04374]
- 135518107: caspase-7-like [K04397; EC 3.4.22.60]
- 135518108: caspase-7-like [K04397; EC 3.4.22.60]
- casp7 (135523929): (RefSeq) caspase-7 [K04397; EC 3.4.22.60]
- 135511144: caspase-8-like [K04398; EC 3.4.22.61]
- 135519470: caspase-8-like [K04398; EC 3.4.22.61]
- 135547684: caspase-8-like isoform X1 [K04398; EC 3.4.22.61]
- casp8 (135558971): caspase-8 isoform X1 [K04398; EC 3.4.22.61]
- 135506037: TAK1-binding protein 2 [K04404]
- 135557522: TAK1-binding protein 2 [K04404]
- 135506032: mitogen-activated protein kinase kinase kinase 5-like [K04426; EC 2.7.11.25]
- 135520098: mitogen-activated protein kinase kinase kinase 5-like [K04426; EC 2.7.11.25]
- 135522394: mitogen-activated protein kinase kinase kinase 5-like [K04426; EC 2.7.11.25]
- map3k5 (135557527): (RefSeq) mitogen-activated protein kinase kinase kinase 5 [K04426; EC 2.7.11.25]
- 135506062: mitogen-activated protein kinase kinase kinase 7-like isoform X1 [K04427; EC 2.7.11.25]
- 135508368: mitogen-activated protein kinase kinase kinase 7-like [K04427; EC 2.7.11.25]
- 135526021: mitogen-activated protein kinase kinase kinase 7-like [K04427; EC 2.7.11.25]
- 135557491: mitogen-activated protein kinase kinase kinase 7-like isoform X1 [K04427; EC 2.7.11.25]
- 135523704: dual specificity mitogen-activated protein kinase kinase 7-like isoform X1 [K04431; EC 2.7.12.2]
- map2k7 (135537937): (RefSeq) dual specificity mitogen-activated protein kinase kinase 7 isoform X1 [K04431; EC 2.7.12.2]
- 135505085: mitogen-activated protein kinase 8 isoform X1 [K04440; EC 2.7.11.24]
- 135510803: mitogen-activated protein kinase 8-like isoform X1 [K04440; EC 2.7.11.24]
- 135512508: mitogen-activated protein kinase 8-like isoform X1 [K04440; EC 2.7.11.24]
- 135517580: mitogen-activated protein kinase 10 isoform X1 [K04440; EC 2.7.11.24]
- 135523884: mitogen-activated protein kinase 8-like isoform X1 [K04440; EC 2.7.11.24]
- 135526217: mitogen-activated protein kinase 9-like isoform X1 [K04440; EC 2.7.11.24]
- 135544088: mitogen-activated protein kinase 9-like [K04440; EC 2.7.11.24]
- mapk10 (135548084): mitogen-activated protein kinase 10 isoform X1 [K04440; EC 2.7.11.24]
- 135512037: transcription factor AP-1 [K04448]
- 135512958: transcription factor AP-1 [K04448]
- 135518445: transcription factor AP-1 [K04448]
- 135548046: transcription factor AP-1 [K04448]
- jun (135556362): transcription factor AP-1 isoform X1 [K04448]
- 135558884: transcription factor AP-1 [K04448]
- 135558891: transcription factor AP-1 [K04448]
- 135526679: E3 ubiquitin-protein ligase XIAP-like [K04725; EC 2.3.2.27]
- 135545534: E3 ubiquitin-protein ligase XIAP-like isoform X1 [K04725; EC 2.3.2.27]
- aifm1 (135548396): apoptosis-inducing factor 1 [K04727; EC 1.-.-.-]
- atm (135546508): (RefSeq) serine-protein kinase ATM isoform X1 [K04728; EC 2.7.11.1]
- tspo (135539777): translocator protein [K05770]
- mfn2 (135504507): mitofusin 2 [K06030; EC 3.6.5.-]
- atr (135543391): LOW QUALITY PROTEIN: serine/threonine-protein kinase ATR [K06640; EC 2.7.11.1]
- lmnb2 (135513261): lamin B [K07611]
- lmnb1 (135518329): lamin B [K07611]
- lmnl3 (135556133): lamin B [K07611]
- kras (135509201): GTPase KRas isoform X1 [K07827]
- 135524248: GTPase KRas [K07827]
- 135532818: GTPase KRas [K07827]
- 135532908: GTPase KRas [K07827]
- 135533006: GTPase KRas [K07827]
- 135523430: serine protease HTRA2, mitochondrial-like [K08669; EC 3.4.21.108]
- 135519482: cytochrome c [K08738]
- 135547689: cytochrome c [K08738]
- 135551889: cytochrome c [K08738]
- 135506036: serine/threonine-protein kinase LATS1-like isoform X1 [K08791; EC 2.7.11.1]
- 135519170: serine/threonine-protein kinase LATS2-like [K08791; EC 2.7.11.1]
- 135547471: serine/threonine-protein kinase LATS2-like [K08791; EC 2.7.11.1]
- 135557528: serine/threonine-protein kinase LATS1-like isoform X1 [K08791; EC 2.7.11.1]
- eif2ak3 (135525452): (RefSeq) LOW QUALITY PROTEIN: eukaryotic translation initiation factor 2-alpha kinase 3 [K08860; EC 2.7.11.1]
- traf4a (135546443): TNF receptor-associated factor 4 [K09848]
- 135552922: TNF receptor-associated factor 4 [K09848]
- birc6 (135510975): (RefSeq) baculoviral IAP repeat-containing protein 6 isoform X1 [K10586; EC 2.3.2.23]
- 135512358: baculoviral IAP repeat-containing protein 6-like isoform X1 [K10586; EC 2.3.2.23]
- 135509000: dynamin-1-like protein isoform X1 [K17065; EC 3.6.5.5]
- si:dkey-32e23.4 (135514118): (RefSeq) dynamin-1-like protein isoform X1 [K17065; EC 3.6.5.5]
- 135515996: dynamin-1-like protein isoform X1 [K17065; EC 3.6.5.5]
- 135524083: dynamin-1-like protein isoform X1 [K17065; EC 3.6.5.5]
- 135506132: dual specificity protein phosphatase 10-like isoform X1 [K20216; EC 3.1.3.16, 3.1.3.48]
- 135557465: dual specificity protein phosphatase 10-like [K20216; EC 3.1.3.16, 3.1.3.48]
- parp1 (135557706): (RefSeq) poly [ADP-ribose] polymerase 1 [K24070; EC 2.4.2.30]

Name of this pathway: Apoptosis - fly - Oncorhynchus masou masou (cherry salmon)
KEGG pathway omm04214
Class: Cellular Processes > Cell growth and death
